# Phosphotransferase system (PTS) - Rhodobacter xanthinilyticus
KEGG pathway rhp02060
Organism: Rhodobacter xanthinilyticus (Prokaryotes > Bacteria > Alphaproteobacteria > Rhodobacter)
Genes are placed on KEGG's reference pathway by orthology. The organism may not use every step.
Class: Environmental Information Processing > Membrane transport

## Interactions and regulation (reference wiring, genes placed by orthology)
LPB142_14025 [ptsH] activates LPB142_14030 [manXa] by phosphorylation.
LPB142_14030 [manXa] is linked to D-Mannose 6-phosphate (relation type not given).
D-Mannose is linked to LPB142_14030 [manXa] (relation type not given).
LPB142_05555 [fruB]/LPB142_14025 [ptsH] activates LPB142_05565 [fruA] by phosphorylation.
LPB142_05560 [fruK] is linked to beta-D-Fructose 1,6-bisphosphate (relation type not given).
Nitrogen is linked to LPB142_01430 [ptsN] (relation type not given).

## Genes
LPB142_14025: phosphate ABC transporter permease [K02784]
LPB142_14030: PTS fructose transporter subunit IIA [K02793; EC 2.7.1.191]
LPB142_05555: phosphoenolpyruvate--protein phosphotransferase [K23993; EC 2.7.3.9, 2.7.1.202]
LPB142_05565: PTS fructose transporter subunit EIIBC [K02770; EC 2.7.1.202]
LPB142_05560: 1-phosphofructokinase [K00882; EC 2.7.1.56]
LPB142_04385: phosphoenolpyruvate--protein phosphotransferase [K08484; EC 2.7.3.9]
LPB142_01430: PTS lactose transporter subunit IIC [K02806; EC 2.7.1.-]
